Glycine and Serine Metabolism in Vibrio vulnificus CECT 4999
Subsystem of EMBL GEMs Vibrio vulnificus CECT 4999, a genome-scale metabolic model of Vibrio vulnificus CECT 4999. It holds 9 reactions and 15 genes.
The model file names no subsystems; reactions are grouped by the subsystem or pathway that their identifiers have in BiGG, VMH, KEGG or MetaCyc, so a group may be only a fragment of its pathway.

1. Alanine glyoxylate aminotransferase  irreversible, EC 2.6.1.44
   L-Alanine + Glyoxylate ⇌ Glycine + Pyruvate  (cytosol)
   Genes: WP_039447565.1

2. Glycine hydroxymethyltransferase, reversible, EC 2.1.2.1
   L-Serine + 5,6,7,8-Tetrahydrofolate ⇌ Glycine + H2O + 5,10-Methylenetetrahydrofolate  (cytosol)
   Genes: WP_017789301.1 or WP_038964112.1

3. Glycine C-acetyltransferase, EC 2.3.1.37
   Acetyl-CoA + Glycine ⇌ L-2-Amino-3-oxobutanoate + CoA  (cytosol)
   Genes: WP_039452813.1

4. Glycerate kinase, EC 2.7.1.31
   ATP + (R)-Glycerate → D-Glycerate 2-phosphate + ADP + H+  (cytosol)
   Genes: WP_038939170.1 or WP_039448895.1

5. Phosphoglycerate dehydrogenase, EC 1.1.1.95
   3-Phospho-D-glycerate + NAD+ → 3-Phosphohydroxypyruvate + H+ + NADH  (cytosol)
   Genes: WP_017422627.1

6. Phosphoserine transaminase, EC 2.6.1.52
   3-Phosphohydroxypyruvate + L-Glutamate → 2-Oxoglutarate + O-Phospho-L-serine  (cytosol)
   Genes: WP_052171220.1

7. Phosphoserine phosphatase (L-serine), EC 3.1.3.3
   H2O + O-Phospho-L-serine → Phosphate + L-Serine  (cytosol)
   Genes: WP_017789939.1 or WP_086467889.1

8. L-serine deaminase, EC 4.3.1.19
   L-Serine → Ammonium + Pyruvate  (cytosol)
   Genes: WP_017419854.1 or WP_017421173.1 or WP_039447541.1 or WP_039448147.1

9. L-threonine dehydrogenase, EC 1.1.1.103
   NAD+ + L-Threonine → L-2-Amino-3-oxobutanoate + H+ + NADH  (cytosol)
   Genes: WP_011082342.1

Genes: WP_039447565.1, WP_017789301.1, WP_038964112.1, WP_039452813.1, WP_038939170.1, WP_039448895.1, WP_017422627.1, WP_052171220.1, WP_017789939.1, WP_086467889.1, WP_017419854.1, WP_017421173.1, WP_039447541.1, WP_039448147.1, WP_011082342.1